EMBL GEMs Alkalispirochaeta odontotermitis JC202: Nucleotide Salvage Pathway
Organism: Alkalispirochaeta odontotermitis JC202
68 reactions and 27 genes.
The model file names no subsystems; reactions are grouped by the subsystem or pathway that their identifiers have in BiGG, VMH, KEGG or MetaCyc, so a group may be only a fragment of its pathway.

reaction | equation | compartment | EC | gene rule | PMID
Adenylate kinase | AMP + ATP <=> 2 ADP | cytosol | 2.7.4.3 | WP_052079888.1 | -
ATP amine hydrolysis (spontaneous) | ATP + H+ + H2O => ITP + Ammonium | cytosol | 3.5.4.18 | none (spontaneous) | -
Adentylate kinase (ITP) | AMP + ITP <=> ADP + IDP | cytosol | - | - | -
Nucleoside triphosphate pyrophosphorylase (itp) | H2O + ITP => H+ + IMP + Diphosphate | cytosol | 3.6.1.8 | WP_052080022.1 | -
5'-nucleotidase (IMP) | H2O + IMP => Inosine + Phosphate | cytosol | 3.1.3.5 | WP_081950208.1 | -
Purine-nucleoside phosphorylase (Inosine) | Inosine + Phosphate <=> Hypoxanthine + Alpha-D-Ribose 1-phosphate | cytosol | 2.4.2.15 | WP_037564432.1 | -
Hypoxanthine dehydrogenase | H2O + Hypoxanthine + NAD+ => H+ + NADH + Xanthine | cytosol | 1.17.1.4 | WP_037561760.1 | -
Purine-nucleoside phosphorylase (Xanthosine) | Phosphate + Xanthosine <=> Alpha-D-Ribose 1-phosphate + Xanthine | cytosol | 2.4.2.1 | WP_037564432.1 | -
Purine-nucleoside phosphorylase (Adenosine) | Adenosine + Phosphate <=> Adenine + Alpha-D-Ribose 1-phosphate | cytosol | 2.4.2.1 | WP_037564432.1 | -
Adenine deaminase | Adenine + H+ + H2O => Hypoxanthine + Ammonium | cytosol | 3.5.4.2 | WP_037560614.1 or WP_037564820.1 | -
Hypoxanthine phosphoribosyltransferase (Hypoxanthine) | Hypoxanthine + 5-Phospho-alpha-D-ribose 1-diphosphate => IMP + Diphosphate | cytosol | 2.4.2.8 | WP_081949934.1 | -
Purine-nucleoside phosphorylase (Deoxyinosine) | Deoxyinosine + Phosphate <=> 2-Deoxy-D-ribose 1-phosphate + Hypoxanthine | cytosol | 2.4.2.4 | WP_037564432.1 | -
Deoxyuridine phosphorylase | Deoxyuridine + Phosphate <=> 2-Deoxy-D-ribose 1-phosphate + Uracil | cytosol | 2.4.2.4 | WP_037564432.1 | -
Purine-nucleoside phosphorylase (Deoxyadenosine) | Deoxyadenosine + Phosphate <=> 2-Deoxy-D-ribose 1-phosphate + Adenine | cytosol | 2.4.2.1 | WP_037564432.1 | -
Purine-nucleoside phosphorylase (Deoxyguanosine) | Deoxyguanosine + Phosphate <=> 2-Deoxy-D-ribose 1-phosphate + Guanine | cytosol | 2.4.2.4 | WP_037564432.1 | -
Guanine deaminase | Guanine + H+ + H2O => Ammonium + Xanthine | cytosol | 3.5.4.3 | WP_037560376.1 | -
Xanthine dehydrogenase | H2O + NAD+ + Xanthine => H+ + NADH + Urate | cytosol | 1.17.1.4 | WP_037561760.1 | -
Xanthine phosphoribosyltransferase | 5-Phospho-alpha-D-ribose 1-diphosphate + Xanthine => Diphosphate + Xanthosine 5'-phosphate | cytosol | 2.4.2.8 | WP_081949934.1 | -
5'-nucleotidase (XMP) | H2O + Xanthosine 5'-phosphate => Phosphate + Xanthosine | cytosol | 3.1.3.5 | WP_081950208.1 | -
Guanine phosphoribosyltransferase | Guanine + 5-Phospho-alpha-D-ribose 1-diphosphate => GMP + Diphosphate | cytosol | 2.4.2.8 | WP_081949934.1 | -
Guanylate kinase (GMP:ATP) | ATP + GMP <=> ADP + GDP | cytosol | 2.7.4.8 | - | -
Purine-nucleoside phosphorylase (Guanosine) | Guanosine + Phosphate <=> Guanine + Alpha-D-Ribose 1-phosphate | cytosol | 2.4.2.15 | WP_037564432.1 | -
Uracil phosphoribosyltransferase | 5-Phospho-alpha-D-ribose 1-diphosphate + Uracil => Diphosphate + UMP | cytosol | 2.4.2.9 | WP_037561193.1 | -
5'-nucleotidase (UMP) | H2O + UMP => Phosphate + Uridine | cytosol | 3.1.3.5 | WP_081950208.1 | -
Uridine kinase  ATPUridine | ATP + Uridine => ADP + H+ + UMP | cytosol | 2.7.1.48 | WP_037562239.1 | -
UMP kinase | ATP + UMP <=> ADP + UDP | cytosol | 2.7.4.4 | WP_037561931.1 or WP_037564046.1 | -
Uridine kinase (GTP:Uridine) | GTP + Uridine => GDP + H+ + UMP | cytosol | 2.7.1.48 | WP_037562239.1 | -
Diguanylate cyclase | 2 GTP => 2 Diphosphate + Cyclic diguanosine monophosphate | cytosol | - | WP_037561383.1 or WP_052079771.1 or WP_052079979.1 or WP_052080084.1 or WP_052080117.1 or WP_081950109.1 | -
GTP diphosphohydrolase | GTP + 2 H2O => GMP + 2 H+ + 2 Phosphate | cytosol | 3.6.1.5 | WP_052080145.1 | -
Linear diguanylate phosphodiesterase | H2O + 5-Phosphoguanylyl(3->5)guanosine => 2 GMP + H+ | cytosol | - | - | -
Nucleoside-diphosphate kinase (ATP:GDP) | ATP + GDP <=> ADP + GTP | cytosol | 2.7.4.6 | - | -
Nucleoside-diphosphate kinase (ATP:UDP) | ATP + UDP <=> ADP + UTP | cytosol | 2.7.4.6 | - | -
Nucleoside triphosphate pyrophosphorylase (utp) | H2O + UTP => H+ + Diphosphate + UMP | cytosol | 3.6.1.8 | WP_052080022.1 | -
Nicotinate-nucleotide adenylyltransferase | ATP + H+ + Nicotinate D-ribonucleotide <=> Deamino-NAD+ + Diphosphate | cytosol | 2.7.7.18 | - | -
5'-nucleotidase (CMP) | CMP + H2O => Cytidine + Phosphate | cytosol | 3.1.3.91 | WP_081950208.1 | -
Cytidine deaminase | Cytidine + H+ + H2O => Ammonium + Uridine | cytosol | 3.5.4.5 | WP_037562839.1 | -
ATP:cytidine 5'-phosphotransferase | ATP + Cytidine => ADP + CMP + H+ | cytosol | 2.7.1.48 | WP_037562239.1 | -
Cytidine kinase (GTP) | Cytidine + GTP => CMP + GDP + H+ | cytosol | 2.7.1.48 | WP_037562239.1 | -
5'-nucleotidase (AMP) | AMP + H2O => Adenosine + Phosphate | cytosol | 3.1.3.5 | WP_081950208.1 | -
Nucleoside triphosphate pyrophosphorylase (gtp) | GTP + H2O => GMP + H+ + Diphosphate | cytosol | 3.6.1.8 | WP_052080022.1 | -
Nucleoside triphosphate pyrophosphorylase (ctp) | CTP + H2O => CMP + H+ + Diphosphate | cytosol | 3.6.1.8 | WP_052080022.1 | -
Nucleoside triphosphate pyrophosphorylase (datp) | DATP + H2O => DAMP + H+ + Diphosphate | cytosol | 3.6.1.19 | WP_052080022.1 | -
Deoxyadenylate kinase | ATP + DAMP <=> ADP + DADP | cytosol | 2.7.4.3 | WP_037564175.1 or WP_052079888.1 | -
5'-nucleotidase (dAMP) | DAMP + H2O => Deoxyadenosine + Phosphate | cytosol | 3.1.3.89 | WP_081950208.1 | -
Deoxyadenosine deaminase | Deoxyadenosine + H+ + H2O => Deoxyinosine + Ammonium | cytosol | 3.5.4.4 | - | -
Nucleoside triphosphate pyrophosphorylase (atp) | ATP + H2O => AMP + H+ + Diphosphate | cytosol | 3.6.1.8 | WP_052080022.1 | -
Ribonucleoside-diphosphate reductase (ADP) | ADP + Reduced thioredoxin => DADP + H2O + Oxidized thioredoxin | cytosol | 1.17.4.1 | WP_037561133.1 or WP_052080089.1 | -
Ribonucleoside-diphosphate reductase (GDP) | GDP + Reduced thioredoxin => DGDP + H2O + Oxidized thioredoxin | cytosol | 1.17.4.1 | WP_037561133.1 or WP_052080089.1 | -
Nucleoside-diphosphate kinase (ATP:dGDP) | ATP + DGDP <=> ADP + DGTP | cytosol | 2.7.4.6 | - | -
Nucleoside triphosphate pyrophosphorylase (dgtp) | DGTP + H2O => DGMP + H+ + Diphosphate | cytosol | 3.6.1.19 | WP_052080022.1 | -
5'-nucleotidase (dGMP) | DGMP + H2O => Deoxyguanosine + Phosphate | cytosol | 3.1.3.89 | WP_081950208.1 | -
Ribonucleoside-diphosphate reductase (CDP) | CDP + Reduced thioredoxin => DCDP + H2O + Oxidized thioredoxin | cytosol | 1.17.4.1 | WP_037561133.1 or WP_052080089.1 | -
Nucleoside-diphosphate kinase (ATP:dCDP) | ATP + DCDP <=> ADP + DCTP | cytosol | 2.7.4.6 | - | -
Nucleoside triphosphate pyrophosphorylase (dctp) | DCTP + H2O => DCMP + H+ + Diphosphate | cytosol | 3.6.1.65 | WP_052080022.1 | -
5'-nucleotidase (dCMP) | DCMP + H2O => Deoxycytidine + Phosphate | cytosol | 3.1.3.89 | WP_081950208.1 | -
Deoxycytidine deaminase | Deoxycytidine + H+ + H2O => Deoxyuridine + Ammonium | cytosol | 3.5.4.5 | WP_037562839.1 | -
Deoxyuridine kinase (ATP:Deoxyuridine) | ATP + Deoxyuridine => ADP + DUMP + H+ | cytosol | 2.7.1.21 | - | -
5'-nucleotidase (dUMP) | DUMP + H2O => Deoxyuridine + Phosphate | cytosol | 3.1.3.89 | WP_081950208.1 | -
Thymidylate synthase | DUMP + 5,10-Methylenetetrahydrofolate => 7,8-Dihydrofolate + DTMP | cytosol | 2.1.1.45 | WP_037563222.1 | -
DTMP kinase | ATP + DTMP <=> ADP + DTDP | cytosol | 2.7.4.9 | WP_052079664.1 | -
Nucleoside-diphosphate kinase (ATP:dTDP) | ATP + DTDP <=> ADP + DTTP | cytosol | 2.7.4.6 | - | -
Nucleoside triphosphate pyrophosphorylase (dttp) | DTTP + H2O => DTMP + H+ + Diphosphate | cytosol | 3.6.1.19 | WP_052080022.1 | -
5'-nucleotidase (dTMP) | DTMP + H2O => Phosphate + Thymidine | cytosol | 3.1.3.89 | WP_081950208.1 | -
Thymidine kinase (ATP:thymidine) | ATP + Thymidine => ADP + DTMP + H+ | cytosol | 2.7.1.21 | WP_052079664.1 | -
Uridylate kinase (dUMP) | ATP + DUMP <=> ADP + DUDP | cytosol | 2.7.4.9 | WP_037564046.1 or WP_052079664.1 | -
Nucleoside-diphosphate kinase (ATP:dUDP) | ATP + DUDP <=> ADP + DUTP | cytosol | 2.7.4.6 | - | -
DUTP diphosphatase | DUTP + H2O => DUMP + H+ + Diphosphate | cytosol | 3.6.1.23 | WP_037560391.1 or WP_052080022.1 | -
Ribonucleoside-diphosphate reductase (UDP) | Reduced thioredoxin + UDP => DUDP + H2O + Oxidized thioredoxin | cytosol | 1.17.4.1 | WP_037561133.1 or WP_052080089.1 | -